# Coenzyme metabolism > FMN/FAD biosynthesis > FAD pyrophosphatase *(NUDX23)

Organism: Solanum tuberosum
Source: MapMan bin assignment (Mercator4 v7, UniTato)

Genes assigned to this bin (1):
- Soltu.DM.03G010190

Identifier: 7.10.12
Parent bin: Coenzyme metabolism > FMN/FAD biosynthesis
